# Lipid metabolism > lipid trafficking > acyl-CoA-binding protein activities > acyl-CoA-binding protein (ACBP6)

Organism: Oryza sativa Japonica Group
Source: MapMan bin assignment (MapMan store resource 541)

Genes assigned to this bin (2):
- LOC4339921 (acyl-CoA-binding domain-containing protein 2-like)
- LOC4344735 (acyl-CoA-binding domain-containing protein 1-like)

Identifier: 5.7.1.3
Parent bin: Lipid metabolism > lipid trafficking > acyl-CoA-binding protein activities
